L-methionine biosynthesis via salvage pathway in Kosakonia oryziphila

Class: Amino-acid biosynthesis. Proteins placed by automatic annotation (unreviewed entries).

Sub-pathway: S-methyl-5-thio-alpha-D-ribose 1-phosphate from S-methyl-5'-thioadenosine (hydrolase route)
Step 1 of 2: adenosylhomocysteine nucleosidase (EC 3.2.2.9); methylthioadenosine nucleosidase (EC 3.2.2.16). Genes: mtnN (GA0061070_1001225, A0A1C3ZAG5)
  S-methyl-5'-thioadenosine + H2O = 5-(methylsulfanyl)-D-ribose + adenine [RHEA:13617]
  S-adenosyl-L-homocysteine + H2O = S-(5-deoxy-D-ribos-5-yl)-L-homocysteine + adenine [RHEA:17805]
  5'-deoxyadenosine + H2O = 5-deoxy-D-ribose + adenine [RHEA:29859]
Step 2 of 2: S-methyl-5-thioribose kinase (EC 2.7.1.100). Genes: mtnK (GA0061070_100826, A0A1C4BJE6)
  5-(methylsulfanyl)-D-ribose + ATP = 5-(methylsulfanyl)-alpha-D-ribose 1-phosphate + ADP + H(+) [RHEA:22312]

Sub-pathway: L-methionine from S-methyl-5-thio-alpha-D-ribose 1-phosphate
Step 1 of 6: S-methyl-5-thioribose-1-phosphate isomerase (EC 5.3.1.23). Genes: mtnA (GA0061070_100825, A0A1C4BJX1)
  5-(methylsulfanyl)-alpha-D-ribose 1-phosphate = 5-(methylsulfanyl)-D-ribulose 1-phosphate [RHEA:19989]
  5-deoxy-alpha-D-ribose 1-phosphate = 5-deoxy-D-ribulose 1-phosphate [RHEA:61296]
Step 2 of 6: methylthioribulose 1-phosphate dehydratase (EC 4.2.1.109). Genes: mtnB (GA0061070_100815, A0A1C4BIZ0)
  5-(methylsulfanyl)-D-ribulose 1-phosphate = 5-methylsulfanyl-2,3-dioxopentyl phosphate + H2O [RHEA:15549]
Step 3 of 6: acireductone synthase (EC 3.1.3.77). Genes: mtnC (GA0061070_100816, A0A1C4BJ14)
  5-methylsulfanyl-2,3-dioxopentyl phosphate + H2O = 1,2-dihydroxy-5-(methylsulfanyl)pent-1-en-3-one + phosphate [RHEA:21700]
Step 5 of 6: acireductone dioxygenase (Ni(2+)-requiring) (EC 1.13.11.53); acireductone dioxygenase (Fe(2+)-requiring) (EC 1.13.11.54). Genes: mtnD (GA0061070_100817, A0A1C4BJI2)
  1,2-dihydroxy-5-(methylsulfanyl)pent-1-en-3-one + O2 = 3-(methylsulfanyl)propanoate + CO + formate + 2 H(+) [RHEA:14161]
  1,2-dihydroxy-5-(methylsulfanyl)pent-1-en-3-one + O2 = 4-methylsulfanyl-2-oxobutanoate + formate + 2 H(+) [RHEA:24504]
